Selenocompound metabolism - Methanofollis formosanus
KEGG pathway mfk00450
Organism: Methanofollis formosanus (Prokaryotes > Archaea > Methanobacteriota > Methanofollis)
The steps and any description are KEGG's general ones. This genome's genes are matched to them by orthology.
Only part of this genome's gene assignments is listed here.
Class: Metabolism > Metabolism of other amino acids

[Reactions]
* L-Selenocysteine => L-Alanine + Hydrogen selenide. L-Selenocysteine + Reduced acceptor <=> Hydrogen selenide + L-Alanine + Acceptor (R03599, EC 4.4.1.16). Catalysed by cysteine desulfurase / selenocysteine lyase: E2N92_13355.
* Selenohomocysteine => L-Selenomethionine. Selenohomocysteine + 5-Methyltetrahydropteroyltri-L-glutamate <=> L-Selenomethionine + Tetrahydropteroyltri-L-glutamate (R09365, EC 2.1.1.14). Catalysed by 5-methyltetrahydropteroyltriglutamate--homocysteine methyltransferase: E2N92_06815.
* L-Selenomethionine => Selenomethionyl-tRNA(Met). ATP + L-Selenomethionine + tRNA(Met) <=> AMP + Diphosphate + Selenomethionyl-tRNA(Met) (R04773, EC 6.1.1.10). Catalysed by methionyl-tRNA synthetase: metG (E2N92_04565).
* Selenite => Hydrogen selenide. Hydrogen selenide + 3 NADP+ + 3 H2O <=> Selenite + 3 NADPH + 5 H+ (R03596, EC 1.8.1.9). Catalysed by thioredoxin reductase (NADPH): E2N92_08975.
* Methylselenic acid => Methaneselenol. 2 NADPH + 2 H+ + Methylselenic acid <=> 2 NADP+ + 2 H2O + Methaneselenol (R09372, EC 1.8.1.9). Catalysed by thioredoxin reductase (NADPH): E2N92_08975.
